Protein biosynthesis > aminoacyl-tRNA synthetase activities > leucine-tRNA ligase
Salvia bowleyana, MapMan bin assignment (PLAZA 5.0)

Identifier: 17.2.12
Parent bin: Protein biosynthesis > aminoacyl-tRNA synthetase activities

Genes assigned to this bin (3):
- SalBow8G4181
- SalBow1G4786
- SalBow6G6103
